Pathway: Lysine biosynthesis - Kribbella sp. CA-293567
KEGG pathway kri00300
Organism: Kribbella sp. CA-293567 (Prokaryotes > Bacteria > Actinomycetota > Kribbella)
Derived from the reference map by orthology, which does not show that the pathway is active here.
Only part of this genome's gene assignments is listed here.
Class: Metabolism > Amino acid metabolism

Lysine biosynthesis, succinyl-DAP pathway, aspartate => lysine (module M00016, complete in this genome):
1) L-Aspartate => 4-Phospho-L-aspartate. Reaction R00480.
2) 4-Phospho-L-aspartate => L-Aspartate 4-semialdehyde. L-Aspartate 4-semialdehyde + Orthophosphate + NADP+ <=> 4-Phospho-L-aspartate + NADPH + H+ (R02291, EC 1.2.1.11). Catalysed by aspartate-semialdehyde dehydrogenase: OX958_24690.
3) L-Aspartate 4-semialdehyde => (2S,4S)-4-Hydroxy-2,3,4,5-tetrahydrodipicolinate. Reaction R10147.
4) (2S,4S)-4-Hydroxy-2,3,4,5-tetrahydrodipicolinate => 2,3,4,5-Tetrahydrodipicolinate. 2,3,4,5-Tetrahydrodipicolinate + NAD+ + H2O <=> (2S,4S)-4-Hydroxy-2,3,4,5-tetrahydrodipicolinate + NADH + H+ (R04198, EC 1.17.1.8). Catalysed by 4-hydroxy-tetrahydrodipicolinate reductase: dapB (OX958_16950), dapB (OX958_21275). Alternatively: 2,3,4,5-Tetrahydrodipicolinate + NADP+ + H2O <=> (2S,4S)-4-Hydroxy-2,3,4,5-tetrahydrodipicolinate + NADPH + H+ (R04199, EC 1.17.1.8). Catalysed by 4-hydroxy-tetrahydrodipicolinate reductase: dapB.
5) 2,3,4,5-Tetrahydrodipicolinate => N-Succinyl-2-L-amino-6-oxoheptanedioate. Succinyl-CoA + 2,3,4,5-Tetrahydrodipicolinate + H2O <=> CoA + N-Succinyl-2-L-amino-6-oxoheptanedioate (R04365, EC 2.3.1.117). Catalysed by 2,3,4,5-tetrahydropyridine-2,6-dicarboxylate N-succinyltransferase: dapD (OX958_09280).
6) N-Succinyl-2-L-amino-6-oxoheptanedioate <=> N-Succinyl-LL-2,6-diaminoheptanedioate. Reaction R04475.
7) N-Succinyl-LL-2,6-diaminoheptanedioate => LL-2,6-Diaminoheptanedioate. N-Succinyl-LL-2,6-diaminoheptanedioate + H2O <=> Succinate + LL-2,6-Diaminoheptanedioate (R02734, EC 3.5.1.18). Catalysed by succinyl-diaminopimelate desuccinylase: dapE (OX958_09305).
8) LL-2,6-Diaminoheptanedioate <=> meso-2,6-Diaminoheptanedioate (R02735, EC 5.1.1.7). Catalysed by diaminopimelate epimerase: dapF (OX958_13325).
9) meso-2,6-Diaminoheptanedioate => L-Lysine. meso-2,6-Diaminoheptanedioate <=> L-Lysine + CO2 (R00451, EC 4.1.1.20). Catalysed by diaminopimelate decarboxylase: OX958_15650.

Further reactions:
- UDP-N-acetylmuramoyl-L-alanyl-gamma-D-glutamyl-meso-2,6-diaminopimelate => UDP-N-acetylmuramoyl-L-alanyl-D-glutamyl-6-carboxy-L-lysyl-D-alanyl-D-alanine. ATP + UDP-N-acetylmuramoyl-L-alanyl-gamma-D-glutamyl-meso-2,6-diaminopimelate + D-Alanyl-D-alanine <=> ADP + Orthophosphate + UDP-N-acetylmuramoyl-L-alanyl-D-glutamyl-6-carboxy-L-lysyl-D-alanyl-D-alanine (R04617, EC 6.3.2.10). Catalysed by UDP-N-acetylmuramoyl-tripeptide--D-alanyl-D-alanine ligase: OX958_21670.

Modules complete in this genome:
- Lysine biosynthesis, succinyl-DAP pathway, aspartate => lysine (M00016)
